A KEGG organism pathway
Organism: Paenibacillus lentus (Prokaryotes > Bacteria > Bacilli > Paenibacillus)
Genes are placed on KEGG's reference pathway by orthology. The organism may not use every step.

## Reaction sequence 1
1) Nitrate <=> Nitrite. Nitrite + Acceptor + H2O <=> Nitrate + Reduced acceptor (R00798, EC 1.7.99.-). Catalysed by nitrate reductase / nitrite oxidoreductase, alpha subunit: EIM92_09405; nitrate reductase / nitrite oxidoreductase, beta subunit: narH (EIM92_09410); nitrate reductase gamma subunit: narI (EIM92_09420).
2) Nitrite => Ammonia. Ammonia + 3 NAD+ + 2 H2O <=> Nitrite + 3 NADH + 3 H+ (R00787, EC 1.7.1.4). Catalysed by nitrite reductase [NAD(P)H] small subunit: nirD (EIM92_13400); nitrite reductase [NAD(P)H] large subunit: EIM92_13395. Alternatively: Ammonia + 3 NADP+ + 2 H2O <=> Nitrite + 3 NADPH + 3 H+ (R00789, EC 1.7.1.4). Catalysed by nitrite reductase [NAD(P)H] small subunit: nirD; nitrite reductase [NAD(P)H] large subunit: EIM92_13395.

## Further reactions
- Nitrate => Nitrite. Nitrate + Hydroquinone <=> Nitrite + Quinone + H2O (R09497, EC 1.7.5.1). Catalysed by nitrate reductase / nitrite oxidoreductase, alpha subunit: EIM92_09405; nitrate reductase / nitrite oxidoreductase, beta subunit: narH; nitrate reductase gamma subunit: narI.
- Carbamoyl phosphate => Carbamate. ATP + Carbamate <=> ADP + Carbamoyl phosphate (R01395, EC 2.7.2.2). Catalysed by carbamate kinase: EIM92_16785.
- Ammonia => L-Glutamine. ATP + L-Glutamate + Ammonia <=> ADP + Orthophosphate + L-Glutamine (R00253, EC 6.3.1.2). Catalysed by glutamine synthetase: glnA (EIM92_15350).
- L-Glutamate <=> Ammonia. L-Glutamate + NADP+ + H2O <=> 2-Oxoglutarate + Ammonia + NADPH + H+ (R00248, EC 1.4.1.4). Catalysed by glutamate dehydrogenase (NADP+): EIM92_05955.
- CO2 => HCO3-. HCO3- + H+ <=> CO2 + H2O (R10092, EC 4.2.1.1). Catalysed by carbonic anhydrase: EIM92_15250.
- Hydroxylamine => Ammonia. Ammonia + NAD+ + H2O <=> Hydroxylamine + NADH + H+ (R00143, EC 1.7.99.1). Catalysed by hydroxylamine reductase: EIM92_11285.

## Other genes on the map
- EIM92_09440: MFS transporter [K02575]

This pathway is Nitrogen metabolism - Paenibacillus lentus.
KEGG pathway plen00910
Class: Metabolism > Energy metabolism
